cellulose biosynthesis

Organism: Arabidopsis thaliana Ler
Source: LerCyc enzyme list, placed on PMN pathways by enzyme name (computationally predicted pathway/genome database)

Identifier: PWY-1001
Pathway class: Primary Cell Wall; Polysaccharide Biosynthesis; Secondary Cell Wall
Evidence in the reference record: experimental

Summary (from the reference record of this pathway):
Cellulose is present universally in the cell walls of plants. It accounts for about 20% (by weight) of the primary cell walls and about 50% of the secondary cell walls. The primary structure of cellulose is a linear array of D-glucose joined by beta (1,4) glycosyl linkage. The biosynthesis of cellulose is catalyzed by the cellulose synthase enzyme complex which is visualized as rosettes located in the plasma membrane. It is proposed that each rosette is composed of six subunits, and each rosette subunit in turn is composed of 6 cellulose synthases. Each individual cellulose synthase catalyzes the formation of one glucan chain which then associates with neighbor chains of the same rosette to form cellulose microfibrils [PMID 12514238]. In Arabidopsis, at least six cellulose synthase genes were shown to be required in cellulose synthesis. CesA1, CesA3, and CesA6 are involved in cellulose biosynthesis in the primary walls. CesA4, CesA7, and CesA8 are involved in cellulose synthesis in the secondary walls. Mutant and mutant complementation analysis indicate that these isoforms of cellulose synthase are not functionally redundant. UDP-glucose channeled from sucrose degradation is the substrate for cellulose synthesis. It was hypothesized that cellulose synthesis needs a primer. Recent work in cotton has shown that sitosterol-beta-glucose can serve as a primer. UDP-glucose can be used to form sterol cellodextrins from sitosterol-beta-glucose, presumably catalyzed by a cellulose synthase [PMID 11778054]. In addition to cellulose synthase, endo-1,4-beta-glucanase is also required in cellulose biosynthesis. It is possibly involved in trimming off defective glucans from the growing microfibrils, or cleaving off the sitosterol-beta-glucose primer from the growing glucan chains [PMID 11351091].

Steps:
1. UDP-α-D-glucose + cellulose => cellulose + UDP (EC 2.4.1.12; CELLULOSE-SYNTHASE-UDP-FORMING-RXN)
   enzyme: cellulose synthase, encoded by GENE-AXX17_AT4G17800, GENE-AXX17_AT5G42140, GENE-AXX17_AT5G64410, GENE-AXX17_AT5G17100, GENE-AXX17_AT4G22080, GENE-AXX17_AT5G09430, GENE-AXX17_AT1G50480, GENE-AXX17_AT2G28970, GENE-AXX17_AT4G27770, GENE-AXX17_AT4G27780, GENE-AXX17_AT4G37180, GENE-AXX17_AT2G28880, GENE-AXX17_AT4G27790, GENE-AXX17_AT2G17310, GENE-AXX17_AT2G28960, GENE-AXX17_AT4G17760, GENE-AXX17_AT2G21330, GENE-AXX17_AT4G44740, GENE-AXX17_AT2G28870, GENE-AXX17_AT5G04640

Genes (20): GENE-AXX17_AT4G17800, GENE-AXX17_AT5G42140, GENE-AXX17_AT5G64410, GENE-AXX17_AT5G17100, GENE-AXX17_AT4G22080, GENE-AXX17_AT5G09430, GENE-AXX17_AT1G50480, GENE-AXX17_AT2G28970, GENE-AXX17_AT4G27770, GENE-AXX17_AT4G27780, GENE-AXX17_AT4G37180, GENE-AXX17_AT2G28880, GENE-AXX17_AT4G27790, GENE-AXX17_AT2G17310, GENE-AXX17_AT2G28960, GENE-AXX17_AT4G17760, GENE-AXX17_AT2G21330, GENE-AXX17_AT4G44740, GENE-AXX17_AT2G28870, GENE-AXX17_AT5G04640
